Pyruvate metabolism in Yersinia ruckeri Big Creek 74
Subsystem of EMBL GEMs Yersinia ruckeri Big Creek 74, a genome-scale metabolic model of Yersinia ruckeri Big Creek 74. It holds 13 reactions and 17 genes.
The model file names no subsystems; reactions are grouped by the subsystem or pathway that their identifiers have in BiGG, VMH, KEGG or MetaCyc, so a group may be only a fragment of its pathway.

1. Acetate kinase, EC 2.7.2.15
   Acetate + ATP <=> Acetyl phosphate + ADP  (cytosol)
   Genes: ackA [WP_004717863_1] or purT [WP_004721748_1] or tdcD [WP_038244832_1]

2. Phosphotransacetylase, EC 2.3.1.8
   Acetyl-CoA + Phosphate <=> Acetyl phosphate + CoA  (cytosol)
   Genes: pta [WP_004717864_1]

3. Acetyl-CoA synthetase, EC 6.2.1.1
   Acetate + ATP + CoA => Acetyl-CoA + AMP + Diphosphate  (cytosol)
   Genes: acs [WP_004723322_1]

4. Acetaldehyde dehydrogenase (acetylating), EC 1.2.1.10
   Acetaldehyde + CoA + NAD+ <=> Acetyl-CoA + H+ + NADH  (cytosol)
   Genes: adhE [WP_004719914_1]

5. Acetaldehyde dehydrogenase
   Acetyl-CoA + 2 H+ + 2 NADH => CoA + Ethanol + 2 NAD+  (cytosol)
   Genes: adhE [WP_004719914_1]

6. Alcohol dehydrogenase (ethanol), EC 1.1.1.71
   Ethanol + NAD+ <=> Acetaldehyde + H+ + NADH  (cytosol)
   Genes: YR821_RS05880 [WP_004717142_1] or adhE [WP_004719914_1]

7. Aldose reductase (acetol)
   Acetol + H+ + NADPH => (S)-Propane-1,2-diol + NADP+  (cytosol)

8. (S)-Malate:(acceptor) oxidoreductase, EC 1.1.5.4
   FAD + L-Malate => FADH2 + Oxaloacetate  (cytosol)
   Genes: WP_045844263.1

9. Oxaloacetate decarboxylase, EC 4.1.1.3
   H+ + Oxaloacetate => CO2 + Pyruvate  (cytosol)
   Genes: YR821_RS07575 [WP_004719804_1]

10. D-lactate dehydrogenase, EC 1.1.1.28
   D-Lactate + NAD+ <=> H+ + NADH + Pyruvate  (cytosol)
   Genes: dld [WP_004717060_1] or YR821_RS08555 [WP_038242763_1]

11. Pyruvate formate lyase, EC 2.3.1.54
   CoA + Pyruvate => Acetyl-CoA + Formate  (cytosol)
   Genes: grcA [WP_004718111_1] or pflB [WP_004721971_1] or (WP_004717350.1 and pflA [WP_038241519_1]) or (pflB [WP_004721971_1] and pflA [WP_038241519_1])

12. Pyruvate flavodoxin oxidoreductase, EC 1.2.7.-, 1.2.7.1
   CoA + H+ + Pyruvate + Flavodoxin (oxidized) - obsolete => Acetyl-CoA + CO2 + Flavodoxin (reduced) - obsolete  (cytosol)
   Genes: fldA [WP_004721863_1] and WP_045844556.1

13. Pyruvate synthase
   CoA + 2 Flavodoxin semi oxidized + Pyruvate => Acetyl-CoA + CO2 + 2 Flavodoxin reduced + H+  (cytosol)
   Genes: fldA [WP_004721863_1] and WP_045844556.1